L-arginine biosynthesis in Phanerochaete carnosa HHB-10118-sp

Class: Amino-acid biosynthesis. Proteins placed by automatic annotation (unreviewed entries).

Sub-pathway: N(2)-acetyl-L-ornithine from L-glutamate
Step 1 of 4: amino-acid N-acetyltransferase (EC 2.3.1.1). Genes: PHACADRAFT_247530 (K5XDM9)
  L-glutamate + acetyl-CoA = N-acetyl-L-glutamate + CoA + H(+) [RHEA:24292]
Step 1 of 4: amino-acid N-acetyltransferase (EC 2.3.1.1); glutamate N-acetyltransferase (EC 2.3.1.35). Genes: PHACADRAFT_264754 (K5UKK9)
  L-glutamate + acetyl-CoA = N-acetyl-L-glutamate + CoA + H(+) [RHEA:24292]
  N(2)-acetyl-L-ornithine + L-glutamate = N-acetyl-L-glutamate + L-ornithine [RHEA:15349]
Step 2 of 4: acetylglutamate kinase (EC 2.7.2.8). Genes: PHACADRAFT_259321 (K5UT56)
  N-acetyl-L-glutamate + ATP = N-acetyl-L-glutamyl 5-phosphate + ADP [RHEA:14629]

Not placed at a step:
Other members. Genes: PHACADRAFT_263875 (K5VH35), PHACADRAFT_249960 (K5X997)
